A KEGG organism pathway
Organism: Paenibacillus tritici (Prokaryotes > Bacteria > Bacilli > Paenibacillus)
Genes are placed on KEGG's reference pathway by orthology. The organism may not use every step.

## Genes
* KDC22_06970: DUF4981 domain-containing protein [K01190; EC 3.2.1.23]
* KDC22_09675: DUF4982 domain-containing protein [K01190; EC 3.2.1.23]
* KDC22_11925: DUF4982 domain-containing protein [K01190; EC 3.2.1.23]
* KDC22_12685: DUF4981 domain-containing protein [K01190; EC 3.2.1.23]
* KDC22_22350: DUF4982 domain-containing protein [K01190; EC 3.2.1.23]
* KDC22_28850: glycoside hydrolase family 2 [K01190; EC 3.2.1.23]
* KDC22_04795: family 20 glycosylhydrolase [K12373; EC 3.2.1.52]
* KDC22_10415: family 20 glycosylhydrolase [K12373; EC 3.2.1.52]
* KDC22_16810: family 20 glycosylhydrolase [K12373; EC 3.2.1.52]
* KDC22_22660: family 20 glycosylhydrolase [K12373; EC 3.2.1.52]
* KDC22_07750: alpha-mannosidase [K01191; EC 3.2.1.24]
* KDC22_22265: alpha-mannosidase [K01191; EC 3.2.1.24]
* KDC22_22665: alpha-mannosidase [K01191; EC 3.2.1.24]
* KDC22_22685: alpha-mannosidase [K01191; EC 3.2.1.24]
* KDC22_23495: alpha-mannosidase [K01191; EC 3.2.1.24]
* KDC22_28950: alpha-mannosidase [K01191; EC 3.2.1.24]
* KDC22_28975: alpha-mannosidase [K01191; EC 3.2.1.24]
* KDC22_12015: glycoside hydrolase family 95 protein [K15923; EC 3.2.1.51]
* KDC22_23380: glycoside hydrolase family 95 protein [K15923; EC 3.2.1.51]
* KDC22_28775: glycoside hydrolase family 95 protein [K15923; EC 3.2.1.51]
* KDC22_02325: glycoside hydrolase family 30 protein [K01201; EC 3.2.1.45]
* KDC22_22290: glycosyl hydrolase [K01201; EC 3.2.1.45]

This pathway is Other glycan degradation - Paenibacillus tritici.
KEGG pathway ptri00511
Class: Metabolism > Glycan biosynthesis and metabolism
